AMP biosynthesis via salvage pathway in Phascolarctobacterium succinatutens YIT 12067

Class: Purine metabolism. Proteins placed by automatic annotation (unreviewed entries).

Sub-pathway: AMP from ADP
Step 1 of 1: adenylate kinase (EC 2.7.4.3). Genes: adk (HMPREF9443_01040, E8LDW3)
  AMP + ATP = 2 ADP [RHEA:12973]
